# Cobalamin transport and metabolism - Tessaracoccus lacteus
KEGG pathway tls04980
Organism: Tessaracoccus lacteus (Prokaryotes > Bacteria > Actinomycetota > Tessaracoccus)
Derived from the reference map by orthology, which does not show that the pathway is active here.
Only part of this genome's gene assignments is listed here.
Class: Organismal Systems > Digestive system

[Interactions and regulation (reference wiring, genes placed by orthology)]
Cobamide coenzyme activates scpA/mutA.
Cobamide coenzyme binds meaB.
meaB binds scpA/mutA.

[Genes]
metH (QH948_07100): 5-methyltetrahydrofolate--homocysteine methyltransferase [K00548; EC 2.1.1.13]
scpA (QH948_01715): methylmalonyl-CoA mutase [K01847; EC 5.4.99.2]
mutA (QH948_01720): methylmalonyl-CoA mutase [K01847; EC 5.4.99.2]
meaB (QH948_01710): GTPase [K07588; EC 3.6.5.-]
